Ligand: VCAM1
Organism: Gallus gallus

Receptors in cell-cell communication lists:
ITGA4: listed by ConnectomeDB2025; inferred from the human pair; PMID 11751331, 29789438, 9235944
ITGA9: listed by ConnectomeDB2025; inferred from the human pair; PMID 10209034
ITGAD: listed by ConnectomeDB2025; inferred from the human pair; PMID 10438935
ITGB1 (Integrin beta-1): listed by ConnectomeDB2025; inferred from the human pair; PMID 11751331, 1689216, 9235944
ITGB2: listed by ConnectomeDB2025; inferred from the human pair; PMID 10438935
LOC107049666: listed by ConnectomeDB2025; inferred from the human pair; PMID 12682249, 29789438, 7687523